Organism: Eucalyptus grandis
Source: MapMan bin assignment (MapMan 3, Phytozome 201)

Genes assigned to this bin (1):
- camp

MapMan bin: signaling
Identifier: 30.1001
Parent bin: signalling
